Organism: Arabidopsis thaliana
Source: MapMan bin assignment (Mercator4 X4, Ensembl Plants 39)

Genes assigned to this bin (2):
- AT1G07705 (NOT2 / NOT3 / NOT5 family)
- VIP2 (VIRE2 interacting protein 2)

MapMan bin: RNA processing > RNA decay > deadenylation-dependent mechanism > mRNA deadenylation > CCR4-NOT complex > NOT2 component
Identifier: 16.8.3.1.2.4
Parent bin: RNA processing > RNA decay > deadenylation-dependent mechanism > mRNA deadenylation > CCR4-NOT complex
